AGORA2 Aerococcus viridans LL1: genome-scale metabolic model of Aerococcus viridans LL1 (version 2.01)
AGORA2 reconstructs the metabolism of human-associated microbes: drafts from KBase/ModelSEED refined with the DEMETER pipeline (Heinken et al. 2023, PMID 36658342).

The model has 1321 reactions, 1312 metabolites and 947 genes. Metabolites by compartment: cytosol 1184, extracellular space 128.

Subsystems (reactions, genes):
- Glycerophospholipid metabolism: 163, 38
- Exchange/demand reaction: 140, 122
- Transport, extracellular: 129, 145
- Fatty acid synthesis: 82, 7
- Nucleotide interconversion: 70, 52
- Cell wall biosynthesis: 33, 33
- Folate metabolism: 30, 33
- Glycolysis/gluconeogenesis: 29, 51
- Arginine and proline metabolism: 27, 36
- Xenobiotics metabolism: 24, 16
- Pyrimidine synthesis: 22, 16
- Valine, leucine, and isoleucine metabolism: 20, 14
- Pyruvate metabolism: 19, 31
- Methionine and cysteine metabolism: 19, 27
- Fructose and mannose metabolism: 18, 29
- Peptide metabolism: 18, 4
- Starch and sucrose metabolism: 18, 13
- Fatty acid oxidation: 17, 11
- Pentose phosphate pathway: 17, 25
- Flavonoid, isoflavonoid, and polyphenol metabolism: 16, 14
- Pyrimidine catabolism: 15, 13
- Glycine, serine, alanine, and threonine metabolism: 14, 16
- Aminosugar metabolism: 13, 19
- Ubiquinone and other terpenoid-quinone biosynthesis: 13, 0
- Vitamin B2 metabolism: 13, 21
- Histidine metabolism: 13, 13
- Tryptophan metabolism: 12, 18
- Phenylalanine metabolism: 12, 18
- Inositol phosphate metabolism: 11, 13
- Purine catabolism: 11, 17
- Pentose and glucuronate interconversions: 11, 19
- Purine synthesis: 11, 10
- Thiamine metabolism: 11, 17
- NAD metabolism: 11, 11
- CoA synthesis: 10, 10
- Propanoate metabolism: 10, 17
- Vitamin B6 metabolism: 10, 14
- Galactose metabolism: 10, 20
- Alanine and aspartate metabolism: 9, 14
- Terpenoid backbone biosynthesis: 9, 4
- Glyoxylate and dicarboxylate metabolism: 9, 7
- Reactions with no subsystem: 8, 6
- Lysine metabolism: 7, 12
- Urea cycle: 7, 7
- Glutathione metabolism: 7, 10
- Squalene and cholesterol synthesis: 7, 13
- Citric acid cycle: 7, 4
- Tyrosine metabolism: 6, 12
- Plant polysaccharide degradation: 6, 5
- Beta-alanine metabolism: 6, 10
- Vitamin B12 metabolism: 6, 0
- Ascorbate and aldarate metabolism: 5, 3
- Miscellaneous: 5, 12
- Cholesterol metabolism: 5, 4
- Glutamate metabolism: 5, 6
- O-glycan degradation: 5, 2
- Methane metabolism: 4, 4
- Butanoate metabolism: 4, 4
- Nucleotide salvage pathway: 4, 6
- Sphingolipid metabolism: 4, 2
- N-glycan degradation: 4, 2
- Biotin metabolism: 4, 7
- Zeatin biosynthesis: 3, 3
- Nucleotide sugar metabolism: 3, 5
- Bile acid metabolism: 3, 4
- Vitamin A metabolism: 3, 3
- Sulfur metabolism: 3, 6
- Selenoamino acid metabolism: 3, 5
- ROS detoxification: 3, 5
- Benzoate degradation: 2, 3
- Aminobenzoate degradation: 2, 3
- Drug metabolism: 2, 3
- Atrazine degradation: 2, 2
- C5-branched dibasic acid metabolism: 2, 3
- Geraniol degradation: 2, 4
- Lipopolysaccharide biosynthesis: 2, 3
- Histone phosphorylation: 2, 4
- Limonene and pinene degradation: 2, 2
- Unassigned: 2, 5
- Taurine and hypotaurine metabolism: 2, 2
- Others: 2, 4
- Toluene degradation: 1, 1
- tRNA Charging: 1, 1
- Tetrahydrobiopterin metabolism: 1, 1
- Arachidonic acid metabolism: 1, 1
- Bile acid synthesis: 1, 2
- Biosynthesis of siderophore group nonribosomal peptides: 1, 1
- Cyanoamino acid metabolism: 1, 2
- Oxidative phosphorylation: 1, 3
- Lipoate metabolism: 1, 2
- Heme synthesis: 1, 2
- CoA catabolism: 1, 1